A KEGG organism pathway
Organism: Spiroplasma sp. NBRC 100390 (Prokaryotes > Bacteria > Mycoplasmatota > Spiroplasma)
Genes are placed on KEGG's reference pathway by orthology. The organism may not use every step.

[Reactions]
D-Fructose 6-phosphate <=> D-Mannose 6-phosphate. D-Mannose 6-phosphate <=> D-Fructose 6-phosphate (R00772, EC 5.3.1.8). Catalysed by mannose-6-phosphate isomerase: manA (S100390_v1c00590).
D-Fructose 6-phosphate => D-Fructose 1,6-bisphosphate. ATP + D-Fructose 6-phosphate <=> ADP + D-Fructose 1,6-bisphosphate (R00756, EC 2.7.1.11). Catalysed by 6-phosphofructokinase 1: pfkA (S100390_v1c06940).
D-Fructose 1,6-bisphosphate => D-Fructose 6-phosphate. D-Fructose 1,6-bisphosphate + H2O <=> D-Fructose 6-phosphate + Orthophosphate (R00762, EC 3.1.3.11). Catalysed by fructose-1,6-bisphosphatase II: glpX (S100390_v1c09180).
D-Fructose 1,6-bisphosphate <=> D-Glyceraldehyde 3-phosphate. D-Fructose 1,6-bisphosphate <=> Glycerone phosphate + D-Glyceraldehyde 3-phosphate (R01068, EC 4.1.2.13). Catalysed by fructose-bisphosphate aldolase, class II: fbaA (S100390_v1c10240).
D-Glyceraldehyde 3-phosphate <=> Glycerone phosphate (R01015, EC 5.3.1.1). Catalysed by triosephosphate isomerase (TIM): tpiA (S100390_v1c01330).
D-Fructose 1-phosphate <=> Glycerone phosphate + D-Glyceraldehyde (R02568, EC 4.1.2.13). Catalysed by fructose-bisphosphate aldolase, class II: fbaA.
D-Fructose 1-phosphate => D-Fructose 1,6-bisphosphate. ATP + D-Fructose 1-phosphate <=> ADP + D-Fructose 1,6-bisphosphate (R13203, EC 2.7.1.56). Catalysed by 1-phosphofructokinase: fruK (S100390_v1c08650).
D-Fructose => D-Fructose 1-phosphate. Protein N(pi)-phospho-L-histidine + D-Fructose <=> Protein histidine + D-Fructose 1-phosphate (R03232, EC 2.7.1.202). Catalysed by fructose PTS system EIIBC or EIIC component: fruA (S100390_v1c08660), fruA (S100390_v1c00600).
D-Allose 6-phosphate <=> D-Allulose 6-phosphate (R09030, EC 5.3.1.6). Catalysed by ribose 5-phosphate isomerase B: rpiB (S100390_v1c01120).

The pathway described above: Fructose and mannose metabolism - Spiroplasma sp. NBRC 100390
KEGG pathway sprn00051
Class: Metabolism > Carbohydrate metabolism
